23S rRNA modification in Acidimicrobium ferrooxidans DSM 10331

Genome GCF_000023265.1 (Actinomycetota); 2 of 12 orthologous groups present.

- RlmN, 23S rRNA A2503 and tRNA A37 adenine C2-methylase RlmN (COG0820; EC 2.1.1.192): AFER_RS00840 (WP_015797638.1, 353 aa)
  (1) adenosine(2503) in 23S rRNA + 2 reduced [2Fe-2S]-[ferredoxin] + 2 S-adenosyl-L-methionine = 2-methyladenosine(2503) in 23S rRNA + 5'-deoxyadenosine + L-methionine + 2 oxidized [2Fe-2S]-[ferredoxin] + S-adenosyl-L-homocysteine. (2) adenosine(37) in tRNA + 2 reduced [2Fe-2S]-[ferredoxin] + 2 S-adenosyl-L-methionine = 2-methyladenosine(37) in tRNA + 5'-deoxyadenosine + L-methionine + 2 oxidized [2Fe-2S]-[ferredoxin] + S-adenosyl-L-homocysteine
- RluA, 23S rRNA- or tRNA-specific pseudouridine synthase RluA (COG0564; EC 5.4.99.28;EC 5.4.99.29): AFER_RS06220 (WP_015798627.1, 309 aa)
  uridine(32) in tRNA = pseudouridine(32) in tRNA; uridine(746) in 23S rRNA = pseudouridine(746) in 23S rRNA
Not found in this genome: RlmE (COG0293), RlmF (COG3129), RlmH (COG1576), RlmJ (COG2961), RlmK (COG1092), RlmL (COG0116), RlmM (COG2933), RlhA (COG0826), MrnC (COG1939), YhaM (COG3481)
